Glycine biosynthesis in Gordonia neofelifaecis NRRL B-59395

Class: Amino-acid biosynthesis. Proteins placed by automatic annotation (unreviewed entries).

Sub-pathway: glycine from L-serine
Step 1 of 1: glycine hydroxymethyltransferase (EC 2.1.2.1). Genes: glyA (SCNU_02797, F1YFF8)
  (6R)-5,10-methylene-5,6,7,8-tetrahydrofolate + glycine + H2O = (6S)-5,6,7,8-tetrahydrofolate + L-serine [RHEA:15481]
